S-adenosyl-L-methionine biosynthesis in [Clostridium] innocuum 2959

Class: Amino-acid biosynthesis. Proteins placed by automatic annotation (unreviewed entries).

Sub-pathway: S-adenosyl-L-methionine from L-methionine
Step 1 of 1: methionine adenosyltransferase (EC 2.5.1.6). Genes: metK (HMPREF1094_00951, N9VCZ5)
  L-methionine + ATP + H2O = S-adenosyl-L-methionine + phosphate + diphosphate [RHEA:21080]

Not placed at a step:
Other members. Genes: HMPREF1094_01164 (N9WMH9)
